Tardiphaga alba SK50-23

Carbohydrate-active enzymes of this genome, by CAZy family (locus or protein name [GenBank protein]).
Taxonomy ID: 340268
Lineage: cellular organisms; Bacteria; Pseudomonadati; Pseudomonadota; Alphaproteobacteria; Hyphomicrobiales; Nitrobacteraceae; Tardiphaga
Glycoside Hydrolases (GH) in 33 proteins; GlycosylTransferases (GT) in 42 proteins; Carbohydrate Esterases (CE) in 5 proteins; Carbohydrate-Binding Modules (CBM) in 6 proteins

GH1
  RPMA_18065 [QUS40525.1]
GH3
  RPMA_15800 (NagZ) [QUS40132.1]
GH10
  RPMA_21310 [QUS41095.1]
GH13
  RPMA_08520 (TreS) [QUS38868.1]
  RPMA_08525 [QUS42325.1]
  RPMA_06950 [QUS38603.1]
  RPMA_26675 [QUS42011.1]
  RPMA_08500 (TreY) [QUS38864.1]
GH15
  RPMA_08535 [QUS38869.1]
GH17
  RPMA_15460 [QUS40072.1]
GH17+GT2
  RPMA_15470 [QUS40074.1]
GH19
  RPMA_11015 [QUS39305.1]
GH23
  RPMA_21905 [QUS41201.1]
  RPMA_17265 [QUS42461.1]
  RPMA_18630 [QUS40624.1]
  RPMA_06055 [QUS42278.1]
  RPMA_16935 [QUS42453.1]
GH102
  RPMA_01000 [QUS37599.1]
GH103
  RPMA_06345 [QUS38493.1]
  RPMA_14350 [QUS39887.1]
  RPMA_05425 [QUS38347.1]
  RPMA_24825 [QUS42569.1]
  RPMA_08905 [QUS38930.1]
GH113
  RPMA_21335 [QUS41099.1]
GH176
  RPMA_02625 [QUS37875.1]
GHnc
  RPMA_25150 [QUS42573.1]
  RPMA_09010 [QUS38948.1]
  RPMA_11005 [QUS39303.1]
  RPMA_06700 [QUS38556.1]
GT2
  RPMA_27165 [QUS42091.1]
  RPMA_22430 [QUS41295.1]
  RPMA_10815 [QUS39273.1]
  RPMA_06685 [QUS38553.1]
  RPMA_14670 [QUS39936.1]
  RPMA_19480 [QUS40772.1]
  RPMA_16550 [QUS40264.1]
  RPMA_03015 [QUS37941.1]
GT4
  RPMA_10195 [QUS39169.1]
  RPMA_09800 (fragment) [QUS39096.1]
  RPMA_06490 [QUS38521.1]
  RPMA_21320 [QUS41097.1]
  RPMA_09765 [QUS39089.1]
  RPMA_22715 [QUS41340.1]
  RPMA_09810 [QUS39098.1]
  RPMA_11960 [QUS39470.1]
  RPMA_24405 [QUS41644.1]
  RPMA_22730 [QUS41343.1]
  RPMA_20835 [QUS41015.1]
  RPMA_21325 [QUS41098.1]
  RPMA_09815 [QUS39099.1]
  RPMA_22710 [QUS41339.1]
  RPMA_21290 [QUS41093.1]
  RPMA_02615 [QUS37873.1]
  RPMA_16535 [QUS40262.1]
GT5
  RPMA_11965 (GlgA) [QUS39471.1]
GT9
  RPMA_10205 (WaaF) [QUS39171.1]
GT19
  RPMA_16125 (LpxB) [QUS40189.1]
GT20
  RPMA_27310 (OtsA) [QUS42614.1]
GT26
  RPMA_21315 [QUS41096.1]
  RPMA_03880 [QUS42247.1]
GT28
  RPMA_09145 (MurG) [QUS38973.1]
GT30
  RPMA_22355 [QUS41283.1]
GT35
  RPMA_04580 [QUS38205.1]
GT41
  RPMA_25850 [QUS41879.1]
GT51
  RPMA_10805 [QUS39271.1]
  RPMA_05080 [QUS38285.1]
  RPMA_14050 [QUS39837.1]
GT119
  RPMA_09140 (FtsW) [QUS38972.1]
GTnc
  RPMA_05770 [QUS38408.1]
  RPMA_09850 (PseG) [QUS39106.1]
CE4
  RPMA_12085 [QUS42379.1]
  RPMA_21030 (PuuE) [QUS41048.1]
  RPMA_12080 [QUS42378.1]
  RPMA_13550 [QUS39750.1]
CE11
  RPMA_09195 [QUS38982.1]
CBM48+GH13
  RPMA_08505 (TreZ) [QUS38865.1]
  RPMA_08515 (GlgB) [QUS38867.1]
  RPMA_06935 (GlgX) [QUS38600.1]
  RPMA_08510 (GlgX) [QUS38866.1]
CBM50+CBM50
  RPMA_15740 [QUS40122.1]
CBMnc
  RPMA_15410 [QUS40062.1]